Organism: Acer truncatum
Source: MapMan bin assignment (PLAZA 5.0)

Genes assigned to this bin (1):
- Atru.chr4.2234

MapMan bin: RNA processing > organelle machinery > pre-mRNA splicing > plastidial RNA splicing > splicing factor (CFM3)
Identifier: 16.11.4.1.3
Parent bin: RNA processing > organelle machinery > pre-mRNA splicing > plastidial RNA splicing
